23S rRNA modification in Candidatus Paceibacterota bacterium

Genome GCA_030583745.1 (Other_Bacteria); 1 of 12 orthologous groups present.

- RluA, 23S rRNA- or tRNA-specific pseudouridine synthase RluA (COG0564; EC 5.4.99.28;EC 5.4.99.29): QY304_02590 (WKZ26261.1, 259 aa)
  uridine(32) in tRNA = pseudouridine(32) in tRNA; uridine(746) in 23S rRNA = pseudouridine(746) in 23S rRNA
Not found in this genome: RlmE (COG0293), RlmF (COG3129), RlmH (COG1576), RlmJ (COG2961), RlmK (COG1092), RlmL (COG0116), RlmM (COG2933), RlmN (COG0820), RlhA (COG0826), MrnC (COG1939), YhaM (COG3481)
